One subsystem of EMBL GEMs Bacillus kribbensis DSM 17871, a genome-scale metabolic model of Bacillus kribbensis DSM 17871: 3 reactions and 7 genes.
The model file names no subsystems; reactions are grouped by the subsystem or pathway that their identifiers have in BiGG, VMH, KEGG or MetaCyc, so a group may be only a fragment of its pathway.

1. Gamma-hydroxybutyrate dehydrogenase (NADPH), EC 1.1.1.-, 1.1.1.
   H+ + NADPH + Succinic semialdehyde ⇌ Gamma-hydroxybutyrate + NADP+  (cytosol)
   Genes: WP_026693485.1

2. Inositol 2-dehydrogenase, EC 1.1.1.18
   Myo-Inositol + NAD+ → H+ + NADH + 2-Inosose  (cytosol)
   Genes: WP_026691964.1 or WP_026693970.1 or WP_026694145.1

3. 3-oxoacid CoA-transferase (Succinyl-CoA: acetoacetate), EC 2.8.3.5
   Acetoacetate + Succinyl-CoA → Acetoacetyl-CoA + Succinate  (cytosol)
   Genes: WP_026691896.1 or (WP_026694029.1 and WP_026694030.1)

Genes: WP_026693485.1, WP_026691964.1, WP_026693970.1, WP_026694145.1, WP_026691896.1, WP_026694029.1, WP_026694030.1

Subsystem: Central Metabolism